Organism: Trichoderma asperellum CBS 433.97. Proteins placed by automatic annotation (unreviewed entries).

Sub-pathway: D-glucuronate from myo-inositol
Step 1 of 1: inositol oxygenase (EC 1.13.99.1). Genes: M441DRAFT_56554 (A0A2T3ZFG9)
  myo-inositol + O2 = D-glucuronate + H2O + H(+) [RHEA:23696]

Pathway: myo-inositol degradation into D-glucuronate (polyol metabolism) in Trichoderma asperellum CBS 433.97.
